One subsystem of EMBL GEMs Micromonospora peucetia DSM 43363, a genome-scale metabolic model of Micromonospora peucetia DSM 43363: 8 reactions and 1 gene.
The model file names no subsystems; reactions are grouped by the subsystem or pathway that their identifiers have in BiGG, VMH, KEGG or MetaCyc, so a group may be only a fragment of its pathway.

reaction | equation | compartment | EC | gene rule | PMID
3 Hydroxyacyl ACPCoA Transacylase | (R)-3-Hydroxydecanoyl-[acyl-carrier protein] + CoA <=> Acyl carrier protein + (R)-Hydroxydecanoyl-CoA | cytosol | - | - | -
3 Hydroxyacyl ACPCoA Transacylase | (R)-3-Hydroxydodecanoyl-[acyl-carrier protein] + CoA <=> Acyl carrier protein + (R)-3-Hydroxydodecanoyl-CoA | cytosol | - | - | -
3 Hydroxyacyl ACPCoA Transacylase | (R)-3-Hydroxytetradecanoyl-[acyl-carrier protein] + CoA <=> Acyl carrier protein + (R)-3-hydroxytetradecanoyl-coa | cytosol | - | - | -
3 Hydroxyacyl ACPCoA Transacylase | (R)-3-Hydroxyhexanoyl-[acyl-carrier protein] + CoA <=> Acyl carrier protein + (R)-Hydroxyhexanoyl-CoA | cytosol | - | - | -
3R  3 Hydroxyacyl CoANADP oxidoreductase | 3-Oxohexanoyl-CoA + H+ + NADPH <=> NADP+ + (R)-Hydroxyhexanoyl-CoA | cytosol | 1.1.1.36 | WP_091628387.1 | -
3R  3 Hydroxyacyl CoANADP oxidoreductase | 3-Oxotetradecanoyl-CoA + H+ + NADPH <=> NADP+ + (R)-3-hydroxytetradecanoyl-coa | cytosol | 1.1.1.36 | WP_091628387.1 | -
R  Hydroxyacyl CoANADP oxidoreductase | 3-Oxododecanoyl-CoA + H+ + NADPH <=> NADP+ + (R)-3-Hydroxydodecanoyl-CoA | cytosol | - | WP_091628387.1 | -
3R  3 Hydroxyacyl CoANADP oxidoreductase | 3-Oxodecanoyl-CoA + H+ + NADPH <=> NADP+ + (R)-Hydroxydecanoyl-CoA | cytosol | 1.1.1.36 | WP_091628387.1 | -

Subsystem: PHAs Metabolism